Organism: Aliiroseovarius crassostreae S044, genome GCF_025137635.1 (Alphaproteobacteria); 7 of 8 orthologous groups of one pathway present.

- UbiE, Ubiquinone/menaquinone biosynthesis C-methylase UbiE/MenG (COG2226): K3J57_RS08660 (WP_259795435.1, 242 aa), K3J57_RS14000 (WP_259796379.1, 204 aa), K3J57_RS14245 (WP_259785436.1, 255 aa), K3J57_RS15100 (WP_173486054.1, 250 aa)
- CypX, Cytochrome P450 (COG2124; EC 1.14.14.46): K3J57_RS07990 (WP_259790569.1, 460 aa)
- BioF, 7-keto-8-aminopelargonate synthetase (COG0156; EC 2.3.1.47): K3J57_RS04830 (WP_055191374.1, 407 aa), K3J57_RS15915 (WP_259797891.1, 393 aa)
- BioA, Adenosylmethionine-8-amino-7-oxononanoate aminotransferase (COG0161; EC 2.6.1.62): K3J57_RS03860 (WP_259797191.1, 464 aa), K3J57_RS04290 (WP_259778853.1, 461 aa), K3J57_RS13505 (WP_259796307.1, 457 aa), K3J57_RS14500 (WP_259796449.1, 441 aa), K3J57_RS15905 (WP_259797889.1, 432 aa)
- BioD, Dethiobiotin synthetase (COG0132; EC 6.3.3.3): K3J57_RS15910 (WP_259787204.1, 206 aa)
- BioB, Biotin synthase (COG0502; EC 2.8.1.6): K3J57_RS15920 (WP_259797893.1, 351 aa)
- BirA2, Biotin-protein ligase (COG0340; EC 6.3.4.15): K3J57_RS08375 (WP_259790696.1, 250 aa)
Not found in this genome: BioW (COG1424)

Pathway or system: Biotin biosynthesis.
